L-phenylalanine degradation in Eragrostis curvula

Class: Amino-acid degradation. Proteins placed by automatic annotation (unreviewed entries).

Sub-pathway: acetoacetate and fumarate from L-phenylalanine
Step 4 of 6: homogentisate 1,2-dioxygenase (EC 1.13.11.5). Genes: EJB05_46609 (A0A5J9TNL4), EJB05_46628 (A0A5J9TQL1)
  homogentisate + O2 = 4-maleylacetoacetate + H(+) [RHEA:15449]
Step 6 of 6: fumarylacetoacetase (EC 3.7.1.2). Genes: EJB05_24703 (A0A5J9VBC4)
  4-fumarylacetoacetate + H2O = acetoacetate + fumarate + H(+) [RHEA:10244]
